Tyrosine metabolism in Rhizobacter gummiphilus NS21
Subsystem of EMBL GEMs Rhizobacter gummiphilus NS21, a genome-scale metabolic model of Rhizobacter gummiphilus NS21. It holds 5 reactions and 6 genes.
The model file names no subsystems; reactions are grouped by the subsystem or pathway that their identifiers have in BiGG, VMH, KEGG or MetaCyc, so a group may be only a fragment of its pathway.

1. 4 Hydroxyphenylpyruvateoxygen oxidoreductase, EC 1.13.11.27
   3-(4-Hydroxyphenyl)pyruvate + O2 => CO2 + Homogentisate  (cytosol)
   Genes: WP_085751271.1

2. Homogentisateoxygen 1 2 oxidoreductase  decyclizing, EC 1.13.11.5
   O2 + Homogentisate => H+ + 4 Maleylacetoacetate  (cytosol)
   Genes: WP_085751277.1

3. Maleylacetoacetate isomerase, EC 5.2.1.2
   4 Maleylacetoacetate => 4 Fumarylacetoacetate  (cytosol)
   Genes: WP_085750564.1

4. Fumarylacetoacetase, EC 3.7.1.2
   H2O + 4 Fumarylacetoacetate => Acetoacetate + Fumarate + H+  (cytosol)
   Genes: WP_085751278.1

5. 2-hydroxyhepta-2,4-diene-1,7-dioate isomerase
   2-Hydroxyhepta-2-4-dienedioate <=> 2-Oxohept-3-ene-1,7-dioate  (cytosol)
   Genes: WP_085749861.1 or WP_085750563.1